Mitochondrial fatty acid beta-oxidation in Brachypteracias leptosomus

Class: Lipid metabolism. Proteins placed by automatic annotation (unreviewed entries).

Member: medium-chain acyl-CoA dehydrogenase (EC 1.3.8.7). Genes: Acadm (BRALEP_R11607, A0A7L2VF28)
  hexanoyl-CoA + oxidized [electron-transfer flavoprotein] + H(+) = (2E)-hexenoyl-CoA + reduced [electron-transfer flavoprotein] [RHEA:43464]
  oxidized [electron-transfer flavoprotein] + hexadecanoyl-CoA + H(+) = (2E)-hexadecenoyl-CoA + reduced [electron-transfer flavoprotein] [RHEA:43448]
  tetradecanoyl-CoA + oxidized [electron-transfer flavoprotein] + H(+) = (2E)-tetradecenoyl-CoA + reduced [electron-transfer flavoprotein] [RHEA:47316]
  dodecanoyl-CoA + oxidized [electron-transfer flavoprotein] + H(+) = (2E)-dodecenoyl-CoA + reduced [electron-transfer flavoprotein] [RHEA:47296]
  a medium-chain 2,3-saturated fatty acyl-CoA + oxidized [electron-transfer flavoprotein] + H(+) = a medium-chain (2E)-enoyl-CoA + reduced [electron-transfer flavoprotein] [RHEA:14477]
  pentanoyl-CoA + oxidized [electron-transfer flavoprotein] + H(+) = (2E)-pentenoyl-CoA + reduced [electron-transfer flavoprotein] [RHEA:43456]
  decanoyl-CoA + oxidized [electron-transfer flavoprotein] + H(+) = (2E)-decenoyl-CoA + reduced [electron-transfer flavoprotein] [RHEA:48176]
  octanoyl-CoA + oxidized [electron-transfer flavoprotein] + H(+) = (2E)-octenoyl-CoA + reduced [electron-transfer flavoprotein] [RHEA:48180]
Member: long-chain-acyl-CoA dehydrogenase (EC 1.3.8.8). Genes: Acadl (BRALEP_R00419, A0A7L2W027)
  hexanoyl-CoA + oxidized [electron-transfer flavoprotein] + H(+) = (2E)-hexenoyl-CoA + reduced [electron-transfer flavoprotein] [RHEA:43464]
  oxidized [electron-transfer flavoprotein] + hexadecanoyl-CoA + H(+) = (2E)-hexadecenoyl-CoA + reduced [electron-transfer flavoprotein] [RHEA:43448]
  tetradecanoyl-CoA + oxidized [electron-transfer flavoprotein] + H(+) = (2E)-tetradecenoyl-CoA + reduced [electron-transfer flavoprotein] [RHEA:47316]
  dodecanoyl-CoA + oxidized [electron-transfer flavoprotein] + H(+) = (2E)-dodecenoyl-CoA + reduced [electron-transfer flavoprotein] [RHEA:47296]
  decanoyl-CoA + oxidized [electron-transfer flavoprotein] + H(+) = (2E)-decenoyl-CoA + reduced [electron-transfer flavoprotein] [RHEA:48176]
  octanoyl-CoA + oxidized [electron-transfer flavoprotein] + H(+) = (2E)-octenoyl-CoA + reduced [electron-transfer flavoprotein] [RHEA:48180]
  eicosanoyl-CoA + oxidized [electron-transfer flavoprotein] + H(+) = (2E)-eicosenoyl-CoA + reduced [electron-transfer flavoprotein] [RHEA:47236]
  oxidized [electron-transfer flavoprotein] + (9Z)-octadecenoyl-CoA + H(+) = (2E,9Z)-octadecadienoyl-CoA + reduced [electron-transfer flavoprotein] [RHEA:47300]
  octadecanoyl-CoA + oxidized [electron-transfer flavoprotein] + H(+) = (2E)-octadecenoyl-CoA + reduced [electron-transfer flavoprotein] [RHEA:47240]
  a long-chain 2,3-saturated fatty acyl-CoA + oxidized [electron-transfer flavoprotein] + H(+) = a long-chain (2E)-enoyl-CoA + reduced [electron-transfer flavoprotein] [RHEA:17721]
  (5Z)-tetradecenoyl-CoA + oxidized [electron-transfer flavoprotein] + H(+) = (2E,5Z)-tetradecadienoyl-CoA + reduced [electron-transfer flavoprotein] [RHEA:47448]
  docosanoyl-CoA + oxidized [electron-transfer flavoprotein] + H(+) = (2E)-docosenoyl-CoA + reduced [electron-transfer flavoprotein] [RHEA:47228]
  tetracosanoyl-CoA + oxidized [electron-transfer flavoprotein] + H(+) = (2E)-tetracosenoyl-CoA + reduced [electron-transfer flavoprotein] [RHEA:47232]
